NAD(+) biosynthesis in Paracoccus homiensis

Class: Cofactor biosynthesis. Proteins placed by automatic annotation (unreviewed entries).

Sub-pathway: iminoaspartate from L-aspartate (oxidase route)
Step 1 of 1: L-aspartate oxidase (EC 1.4.3.16). Genes: SAMN04489858_103169 (A0A1I0C577)
  L-aspartate + O2 = iminosuccinate + H2O2 [RHEA:25876]

Sub-pathway: nicotinate D-ribonucleotide from nicotinate
Step 1 of 1: nicotinate phosphoribosyltransferase (EC 6.3.4.21). Genes: pncB (SAMN04489858_101352, A0A1H9YY59)
  5-phospho-alpha-D-ribose 1-diphosphate + nicotinate + ATP + H2O = nicotinate beta-D-ribonucleotide + ADP + phosphate + diphosphate [RHEA:36163]

Sub-pathway: quinolinate from L-kynurenine
Step 2 of 3: kynureninase (EC 3.7.1.3). Genes: kynU (SAMN04489858_108130, A0A1I0GGX1)
  3-hydroxy-L-kynurenine + H2O = 3-hydroxyanthranilate + L-alanine + H(+) [RHEA:25143]
  L-kynurenine + H2O = anthranilate + L-alanine + H(+) [RHEA:16813]

Sub-pathway: quinolinate from iminoaspartate
Step 1 of 1: quinolinate synthase (EC 2.5.1.72). Genes: nadA (SAMN04489858_103170, A0A1I0C4M6)
  iminosuccinate + dihydroxyacetone phosphate = quinolinate + phosphate + 2 H2O + H(+) [RHEA:25888]

Sub-pathway: nicotinate D-ribonucleotide from quinolinate
Step 1 of 1: nicotinate-nucleotide diphosphorylase (carboxylating) (EC 2.4.2.19). Genes: SAMN04489858_103168 (A0A1I0C4E7)
  nicotinate beta-D-ribonucleotide + CO2 + diphosphate = quinolinate + 5-phospho-alpha-D-ribose 1-diphosphate + 2 H(+) [RHEA:12733]

Sub-pathway: deamido-NAD(+) from nicotinate D-ribonucleotide
Step 1 of 1: nicotinate-nucleotide adenylyltransferase (EC 2.7.7.18). Genes: nadD (SAMN04489858_103342, A0A1I0CJN0)
  nicotinate beta-D-ribonucleotide + ATP + H(+) = deamido-NAD(+) + diphosphate [RHEA:22860]

Sub-pathway: NAD(+) from deamido-NAD(+) (L-Gln route)
Step 1 of 1: NAD(+) synthase (glutamine-hydrolyzing) (EC 6.3.5.1). Genes: nadE (SAMN04489858_102225, A0A1I0AFZ5)
  deamido-NAD(+) + L-glutamine + ATP + H2O = L-glutamate + AMP + diphosphate + NAD(+) + H(+) [RHEA:24384]
